Two-component system - Gardnerella swidsinskii
KEGG pathway gsw02020
Organism: Gardnerella swidsinskii (Prokaryotes > Bacteria > Actinomycetota > Gardnerella)
Derived from the reference map by orthology, which does not show that the pathway is active here.
Class: Environmental Information Processing > Signal transduction

[Genes]
  pstS (K9E37_04225): phosphate ABC transporter substrate-binding protein PstS [K02040]
  K9E37_03105: trypsin-like peptidase domain-containing protein [K08372; EC 3.4.21.-]
  dnaA (K9E37_03355): chromosomal replication initiator protein DnaA [K02313]
  tadA (K9E37_03700): Flp pilus assembly complex ATPase component TadA [K02283; EC 7.4.2.8]
  K9E37_03705: pilus assembly protein TadB [K12510]
  glnA (K9E37_01985): type I glutamate--ammonia ligase [K01915; EC 6.3.1.2]
  glnA (K9E37_02120): type I glutamate--ammonia ligase [K01915; EC 6.3.1.2]
  K9E37_04925: acetyl-CoA C-acyltransferase [K00626; EC 2.3.1.9]
  K9E37_04655: Crp/Fnr family transcriptional regulator [K10914]
  K9E37_05125: low molecular weight phosphotyrosine protein phosphatase [K25307; EC 3.1.3.48]
